# Pseudomonas sp. ACM7

Carbohydrate-active enzymes of this genome, by CAZy family (locus or protein name [GenBank protein]).
Taxonomy ID: 2052956
Lineage: cellular organisms; Bacteria; Pseudomonadati; Pseudomonadota; Gammaproteobacteria; Pseudomonadales; Pseudomonadaceae; Pseudomonas; unclassified Pseudomonas
Glycoside Hydrolases (GH) in 34 proteins; GlycosylTransferases (GT) in 43 proteins; Polysaccharide Lyases (PL) in 5 proteins; Carbohydrate Esterases (CE) in 3 proteins; Carbohydrate-Binding Modules (CBM) in 9 proteins

GH3 (3): CUN63_20130 [QAY92084.1]; CUN63_05220 [QAY89367.1]; CUN63_23415 [QAY92668.1]
GH13 (5): CUN63_27025 [QAY93259.1]; CUN63_26970 [QAY93251.1]; CUN63_02985 (fragment) [QAY88974.1]; CUN63_06830 (TreC) [QAY89663.1]; CUN63_26975 (TreS) [QAY93252.1]
GH15 (1): CUN63_03340 [QAY89030.1]
GH17 (1): CUN63_21700 [QAY92366.1]
GH17+GT2 (1): CUN63_19185 [QAY91908.1]
GH19 (1): CUN63_19530 [QAY91973.1]
GH23 (4): CUN63_23345 [QAY92656.1]; CUN63_02320 [QAY88857.1]; CUN63_18725 [QAY91825.1]; CUN63_24515 [QAY92854.1]
GH23+CBM50+CBM50 (1): CUN63_29070 [QAY93614.1]
GH50 (1): CUN63_19810 [QAY92025.1]
GH73 (1): CUN63_21250 [QAY92284.1]
GH77 (1): CUN63_27030 (MalQ) [QAY93260.1]
GH102 (1): CUN63_14700 [QAY91109.1]
GH103 (2): CUN63_16625 [QAY91449.1]; CUN63_16590 (MltB) [QAY91442.1]
GH104 (1): CUN63_15490 [QAY94182.1]
GH148 (1): CUN63_00210 [QAY88490.1]
GH186 (2): CUN63_10485 [QAY90336.1]; CUN63_18905 (MdoD) [QAY91859.1]
GHnc (2): CUN63_04385 [QAY89217.1]; CUN63_16595 [QAY91443.1]
GT2 (15): CUN63_06635 [QAY89627.1]; CUN63_00660 [QAY88570.1]; CUN63_31315 [QAY94313.1]; CUN63_06650 [QAY89630.1]; CUN63_02660 [QAY88918.1]; CUN63_00155 [QAY88479.1]; CUN63_09945 [QAY90235.1]; CUN63_00180 [QAY88484.1]; CUN63_10480 [QAY90335.1]; CUN63_10175 [QAY90277.1]; CUN63_27220 [QAY93291.1]; CUN63_07325 [QAY89757.1]; CUN63_22155 [QAY92446.1]; CUN63_22260 [QAY92463.1]; CUN63_00170 [QAY88482.1]
GT4 (5): CUN63_05920 [QAY89494.1]; CUN63_22190 [QAY92453.1]; CUN63_09980 [QAY90241.1]; CUN63_00160 [QAY88480.1]; CUN63_07760 [QAY89837.1]
GT5 (1): CUN63_27040 [QAY93262.1]
GT9 (2): CUN63_09985 [QAY90242.1]; CUN63_09990 (WaaF) [QAY90243.1]
GT19 (1): CUN63_19310 [QAY91931.1]
GT25 (1): CUN63_00265 [QAY88501.1]
GT26 (1): CUN63_00150 [QAY88478.1]
GT28 (1): CUN63_18430 (MurG) [QAY91771.1]
GT30 (1): CUN63_09870 [QAY90220.1]
GT35 (1): CUN63_10610 [QAY90361.1]
GT44 (2): CUN63_09205 [QAY90095.1]; CUN63_09200 [QAY90094.1]
GT51 (3): CUN63_10330 [QAY90306.1]; CUN63_17745 (MrcB) [QAY91650.1]; CUN63_14380 [QAY91049.1]
GT73 (1): CUN63_23620 [QAY94247.1]
GT83 (2): CUN63_27265 [QAY94279.1]; CUN63_27205 [QAY93288.1]
GT84+GH189+GH94 (1): CUN63_26495 [QAY93177.1]
GT104 (1): CUN63_02220 [QAY88837.1]
GT119 (2): CUN63_18425 (FtsW) [QAY91770.1]; CUN63_16585 [QAY91441.1]
GTnc (1): CUN63_28140 [QAY93447.1]
PL5 (2): CUN63_00630 [QAY88564.1]; CUN63_07355 [QAY89763.1]
PL7 (3): CUN63_14775 [QAY91124.1]; CUN63_01180 [QAY88654.1]; CUN63_02015 [QAY88800.1]
CE4 (1): CUN63_02065 [QAY88809.1]
CE9 (1): CUN63_18755 (NagA) [QAY91831.1]
CE11 (1): CUN63_18460 [QAY91777.1]
CBM48+GH13 (3): CUN63_27035 (TreZ) [QAY93261.1]; CUN63_27015 (GlgX) [QAY93257.1]; CUN63_26980 [QAY93253.1]
CBM50 (5): CUN63_24755 [QAY92894.1]; CUN63_12240 [QAY90657.1]; CUN63_11100 [QAY90450.1]; CUN63_19395 [QAY91948.1]; CUN63_09680 [QAY90182.1]